# A0A8I6A679
Organism: Rattus norvegicus (translated from human by orthology)
Identifier: A0A8I6A679

Regulation collected from pathway and interaction resources:
Creb1 (Cyclic AMP-responsive element-binding protein 1) induces transcription of A0A8I6A679 [GEREDB, TFactS; PMID 10843692, 18775326]
Pou2f1 induces transcription of A0A8I6A679 [RegNetwork, TRED, TRRUST, DoRothEA confidence A; PMID 11847120]
Binding partners, no direction known: A0A8I6APD1 [HINT, HPRD, LMPID, Lit-BM-17, SPIKE; PMID 11483517, 11483518, 12626763, 16713569]; A6J6S3 [HPRD, SPIKE; PMID 16713566, 17145710]; Siah2 [HPRD, LMPID, SPIKE; PMID 11483518, 11483517, 12626763, 16713569]